Protoheme biosynthesis in Bacillus nakamurai

Class: Porphyrin-containing compound metabolism. Proteins placed by automatic annotation (unreviewed entries).

Member: coproporphyrinogen III oxidase (coproporphyrin-forming) (EC 1.3.3.15). Genes: AXI58_14445 (A0A150F7Y2)
  coproporphyrinogen III + 3 O2 = coproporphyrin III + 3 H2O2 [RHEA:43436]
Member: coproporphyrin ferrochelatase (EC 4.99.1.9). Genes: cpfC (AXI58_14440, A0A150FA72)
  Fe-coproporphyrin III + 2 H(+) = coproporphyrin III + Fe(2+) [RHEA:49572]
